# Protein export - Thermodesulfobacterium sp. TA1
KEGG pathway thet03060
Organism: Thermodesulfobacterium sp. TA1 (Prokaryotes > Bacteria > Thermodesulfobacteriota > Thermodesulfobacterium)
Projected from a reference pathway through KEGG orthologs, so not all of it need apply to this organism.
Class: Genetic Information Processing > Folding, sorting and degradation

[Genes]
- secY (F1847_01520): preprotein translocase subunit SecY [K03076]
- secE (F1847_07125): preprotein translocase subunit SecE [K03073]
- secG (F1847_01760): preprotein translocase subunit SecG [K03075]
- secD (F1847_03905): protein translocase subunit SecD [K12257]
- yajC (F1847_05725): preprotein translocase subunit YajC [K03210]
- yidC (F1847_03410): membrane protein insertase YidC [K03217]
- secA (F1847_00660): preprotein translocase subunit SecA [K03070; EC 7.4.2.8]
- F1847_06415: signal recognition particle protein [K03106; EC 3.6.5.4]
- ffs (F1847_08720): signal recognition particle sRNA small type [K01983]
- ftsY (F1847_07235): signal recognition particle-docking protein FtsY [K03110]
- tatA (F1847_01225): twin-arginine translocase TatA/TatE family subunit [K03116]
- tatB (F1847_01940): twin-arginine translocase subunit TatB [K03117]
- tatC (F1847_01230): twin-arginine translocase subunit TatC [K03118]
- F1847_01945: hypothetical protein [K03118]
- F1847_01985: preprotein translocase subunit TatC [K03118]
- lepB (F1847_05510): signal peptidase I [K03100; EC 3.4.21.89]
- lspA (F1847_03730): signal peptidase II [K03101; EC 3.4.23.36]
